Betaine biosynthesis via choline pathway in Mucuna pruriens

Class: Amine and polyamine biosynthesis. Proteins placed by automatic annotation (unreviewed entries).

Sub-pathway: betaine aldehyde from choline (monooxygenase route)
Step 1 of 1: choline monooxygenase (EC 1.14.15.7). Genes: CR513_12047 (A0A371HNH8)
  choline + 2 reduced [2Fe-2S]-[ferredoxin] + O2 + 2 H(+) = betaine aldehyde hydrate + 2 oxidized [2Fe-2S]-[ferredoxin] + H2O [RHEA:17769]
